Organism: Mus musculus (translated from human by orthology)

Regulation collected from pathway and interaction resources:
Foxp3 (Forkhead box protein P3) regulates transcription of [this gene product] [HTRIdb; PMID 20554955]

Target: Fkbp10
Identifier: Q61576
Protein name: Peptidyl-prolyl cis-trans isomerase FKBP10